A KEGG organism pathway
Organism: Sciurus vulgaris (Eurasian red squirrel)
The steps and any description are KEGG's general ones. This genome's genes are matched to them by orthology.
Only part of this genome's gene assignments is listed here.

## Reactions
- Squalene => (S)-2,3-Epoxysqualene. Squalene + Oxygen + [Reduced NADPH---hemoprotein reductase] <=> (S)-2,3-Epoxysqualene + [Oxidized NADPH---hemoprotein reductase] + H2O (R02874, EC 1.14.14.17). Catalysed by squalene monooxygenase: SQLE (306659808).

This pathway is Sesquiterpenoid and triterpenoid biosynthesis - Sciurus vulgaris (Eurasian red squirrel).
KEGG pathway svul00909
Class: Metabolism > Metabolism of terpenoids and polyketides

Sesquiterpenoids (C15 terpenoids) are a group of terpenoids consisting of three isoprene units. They are derive from farnesyl diphosphate (FPP) and can be cyclized to produce various skeletal structures. Sesquiterpenoid biosynthesis begins with the loss of diphosphate from FPP under the action of sesquiterpene synthesis enzymes, generating an allylic cation that is highly susceptible to intramolecular attacks. Cyclization of the farnesyl cation may take place onto either of the remaining double bonds with the result that 6-, 10-, or 11-membered rings may be formed. Many sesquiterpenoids have been isolated from plants, fungi, marine organisms, and Streptomyces species. This map shows a few examples of acyclic and cyclic sesquiterpenoids.
